Organism: Lotus japonicus
Source: MapMan bin assignment (MapMan store resource 543)

Genes assigned to this bin (5):
lotjagi1g1v0014100, lotjagi1g1v0389500, lotjagi3g1v0014600, lotjagi5g1v0063000, lotjagi6g1v0140600

MapMan bin: Protein homeostasis > ubiquitin-proteasome system > ubiquitin-fold protein conjugation > ubiquitin conjugation (ubiquitylation) > ubiquitin-ligase E3 activities > RING-domain E3 ligase activities > RING-H2-class ligase activities > ubiquitin protein ligase (DRR1)
Identifier: 19.2.2.1.4.3.3.9
Parent bin: Protein homeostasis > ubiquitin-proteasome system > ubiquitin-fold protein conjugation > ubiquitin conjugation (ubiquitylation) > ubiquitin-ligase E3 activities > RING-domain E3 ligase activities > RING-H2-class ligase activities
